SRR22360817_bin.21 (ParkinsonLab/Chicken_microbiome): pyruvate fermentation to ethanol III
Organism: Candidatus Gallimonas intestinavium
17 reactions and 7 genes.

1. Ethanol:NAD+ oxidoreductase (rxn00543_c0), EC 1.1.1.1
   NAD + Ethanol ⇌ H+ + NADH + Acetaldehyde  (cytosol)
   Genes: k141_117387_245_1408 or k141_140262_225_1304

2. Glycerol:NAD+ oxidoreductase (rxn00763_c0), EC 1.1.1.21, 1.1.1.139
   NAD + Glycerol ⇌ H+ + NADH + D-Glyceraldehyde  (cytosol)
   Genes: k141_111721_4586_5674 or k141_117387_245_1408 or k141_140262_225_1304 or k141_21170_1177_215 or k141_21388_7466_8356 or k141_24651_2257_1502

3. Retinol:NAD+ oxidoreductase (rxn01530_c0), EC 1.1.1.1
   NAD + Retinol ⇌ H+ + NADH + Retinal  (cytosol)
   Genes: k141_117387_245_1408 or k141_140262_225_1304

4. Propane-1,3-diol:NAD+ 1-oxidoreductase (rxn01710_c0), EC 1.1.1.202
   H+ + NADH + Propanal ⇌ NAD + Optal  (cytosol)
   Genes: k141_117387_245_1408 or k141_140262_228_1295

5. Phenylethylalcohol:NAD+ oxidoreductase (rxn01902_c0), EC 1.1.1.1
   NAD + 2-phenylethanol ⇌ H+ + NADH + alpha-Tolualdehyde  (cytosol)
   Genes: k141_117387_245_1408 or k141_140262_225_1304

6. 4-Hydroxyphenylethanol:NAD+ oxidoreductase (rxn02996_c0), EC 1.1.1.1
   NAD + Tyrosol ⇌ H+ + NADH + 4-Hydroxyphenylacetaldehyde  (cytosol)
   Genes: k141_117387_245_1408 or k141_140262_225_1304

7. rxn03282 (rxn03282_c0), EC 1.1.1.1
   NAD + 5beta-Cholestane-3alpha,7alpha,26-triol ⇌ H+ + NADH + 3alpha,7alpha-Dihydroxy-5beta-cholestan-26-al  (cytosol)
   Genes: k141_117387_245_1408 or k141_140262_225_1304

8. 3,4-Dihydroxyphenylethyleneglycol:NAD+ oxidoreductase (rxn03333_c0), EC 1.1.1.1
   NAD + 3,4-Dihydroxyphenylethyleneglycol ⇌ H+ + NADH + 3,4-Dihydroxymandelaldehyde  (cytosol)
   Genes: k141_117387_245_1408 or k141_140262_225_1304

9. 3-Methylbutanol:NAD(P) oxidoreductase (rxn03955_c0), EC 1.1.1.1
   NAD + Isoamyl alcohol ⇌ H+ + NADH + 3-Methylbutanal  (cytosol)
   Genes: k141_117387_245_1408 or k141_140262_225_1304

10. 1-hydroxymethylnaphthalene:NAD+ oxidoreductase (rxn04726_c0), EC 1.1.1.1
   NAD + 1-Naphthalenemethanol ⇌ H+ + NADH + 1-Naphthaldehyde  (cytosol)
   Genes: k141_117387_245_1408 or k141_140262_225_1304

11. (2-naphthyl)methanol:NAD+ oxidoreductase (rxn04736_c0), EC 1.1.1.1
   NAD + (2-Naphthyl)methanol ⇌ H+ + NADH + 2-Naphthaldehyde  (cytosol)
   Genes: k141_117387_245_1408 or k141_140262_225_1304

12. Trichloroethanol:NAD+ oxidoreductase (rxn04908_c0), EC 1.1.1.1
   H+ + NADH + Chloral hydrate → H2O + NAD + Trichloroethanol  (cytosol)
   Genes: k141_117387_245_1408 or k141_140262_225_1304

13. alcophosphamide:NAD+ oxidoreductase (rxn11809_c0), EC 1.1.1.1
   H+ + NADH + Aldophosphamide ⇌ NAD + Alcophosphamide  (cytosol)
   Genes: k141_117387_245_1408 or k141_140262_225_1304

14. 2-phenyl-1,3-propanediol monocarbamate:NAD+ oxidoreductase (rxn11834_c0), EC 1.1.1.1
   NAD + 2-Phenyl-1,3-propanediol monocarbamate ⇌ H+ + NADH + 3-Carbamoyl-2-phenylpropionaldehyde  (cytosol)
   Genes: k141_117387_245_1408 or k141_140262_225_1304

15. 4-hydroxy-5-phenyltetrahydro-1,3-oxazin-2-one:NAD+ oxidoreductase (rxn11838_c0), EC 1.1.1.1
   NAD + 4-Hydroxy-5-phenyltetrahydro-1,3-oxazin-2-one ⇌ H+ + NADH + 5-Phenyl-1,3-oxazinane-2,4-dione  (cytosol)
   Genes: k141_117387_245_1408 or k141_140262_225_1304

16. trans-3-Chloro-2-propene-1-ol:NAD+ oxidoreductase (rxn14054_c0), EC 1.1.1.1
   NAD + trans-3-Chloro-2-propene-1-ol ⇌ H+ + NADH + 3-Chloroallyl aldehyde  (cytosol)
   Genes: k141_117387_245_1408 or k141_140262_225_1304

17. cis-3-Chloro-2-propene-1-ol:NAD+ oxidoreductase (rxn14089_c0), EC 1.1.1.1
   NAD + cis-3-Chloro-2-propene-1-ol ⇌ H+ + NADH + cis-3-Chloroallyl aldehyde  (cytosol)
   Genes: k141_117387_245_1408 or k141_140262_225_1304